Pyridoxine 5'-phosphate biosynthesis in Stutzerimonas stutzeri A1501

Class: Cofactor biosynthesis. Proteins placed by automatic annotation (unreviewed entries).

Sub-pathway: pyridoxine 5'-phosphate from D-erythrose 4-phosphate
Step 3 of 5: phosphoserine transaminase (EC 2.6.1.52). Genes: serC (PST_2066, A4VL83), serC (PST_2342, A4VLZ6)
  4-(phosphooxy)-L-threonine + 2-oxoglutarate = (R)-3-hydroxy-2-oxo-4-phosphooxybutanoate + L-glutamate [RHEA:16573]
  O-phospho-L-serine + 2-oxoglutarate = 3-phosphooxypyruvate + L-glutamate [RHEA:14329]
